# Glycolysis / Gluconeogenesis - Mycoplasmoides gallisepticum CA06_2006.052-5-2P
KEGG pathway mgac00010
Organism: Mycoplasmoides gallisepticum CA06_2006.052-5-2P (Prokaryotes > Bacteria > Mycoplasmatota > Mycoplasmoides)
The steps and any description are KEGG's general ones. This genome's genes are matched to them by orthology.
Class: Metabolism > Carbohydrate metabolism

Glycolysis, core module involving three-carbon compounds (module M00002, complete in this genome):
1) Glycerone phosphate <=> D-Glyceraldehyde 3-phosphate. D-Glyceraldehyde 3-phosphate <=> Glycerone phosphate (R01015, EC 5.3.1.1). Catalysed by triosephosphate isomerase (TIM): tpiA (HFMG06CAA_4558).
2) D-Glyceraldehyde 3-phosphate <=> 3-Phospho-D-glyceroyl phosphate. D-Glyceraldehyde 3-phosphate + Orthophosphate + NAD+ <=> 3-Phospho-D-glyceroyl phosphate + NADH + H+ (R01061, EC 1.2.1.12). Catalysed by glyceraldehyde 3-phosphate dehydrogenase (phosphorylating): gapd (HFMG06CAA_2308), HFMG06CAA_4437.
3) 3-Phospho-D-glyceroyl phosphate <=> 3-Phospho-D-glycerate. ATP + 3-Phospho-D-glycerate <=> ADP + 3-Phospho-D-glyceroyl phosphate (R01512, EC 2.7.2.3). Catalysed by phosphoglycerate kinase: pgk (HFMG06CAA_2314).
4) 3-Phospho-D-glycerate <=> 2-Phospho-D-glycerate. 2-Phospho-D-glycerate <=> 3-Phospho-D-glycerate (R01518, EC 5.4.2.12). Catalysed by 2,3-bisphosphoglycerate-independent phosphoglycerate mutase: gpmI (HFMG06CAA_4552).
5) 2-Phospho-D-glycerate <=> Phosphoenolpyruvate. 2-Phospho-D-glycerate <=> Phosphoenolpyruvate + H2O (R00658, EC 4.2.1.11). Catalysed by enolase 1/2/3: eno (HFMG06CAA_3940).
6) Phosphoenolpyruvate => Pyruvate. ATP + Pyruvate <=> ADP + Phosphoenolpyruvate (R00200, EC 2.7.1.40). Catalysed by pyruvate kinase: pykF (HFMG06CAA_3711).

Pyruvate oxidation, pyruvate => acetyl-CoA (module M00307, complete in this genome):
1) Pyruvate + Thiamin diphosphate => 2-(alpha-Hydroxyethyl)thiamine diphosphate. Pyruvate + Thiamin diphosphate <=> 2-(alpha-Hydroxyethyl)thiamine diphosphate + CO2 (R00014, EC 1.2.4.1). Catalysed by pyruvate dehydrogenase E1 component subunit alpha: acoA (HFMG06CAA_3743); pyruvate dehydrogenase E1 component subunit beta: acoB (HFMG06CAA_3737).
2) 2-(alpha-Hydroxyethyl)thiamine diphosphate + Enzyme N6-(lipoyl)lysine <=> [Dihydrolipoyllysine-residue acetyltransferase] S-acetyldihydrolipoyllysine + Thiamin diphosphate (R03270, EC 1.2.4.1). Catalysed by pyruvate dehydrogenase E1 component subunit alpha: acoA; pyruvate dehydrogenase E1 component subunit beta: acoB.
3) [Dihydrolipoyllysine-residue acetyltransferase] S-acetyldihydrolipoyllysine <=> Acetyl-CoA + Enzyme N6-(dihydrolipoyl)lysine. Acetyl-CoA + Enzyme N6-(dihydrolipoyl)lysine <=> CoA + [Dihydrolipoyllysine-residue acetyltransferase] S-acetyldihydrolipoyllysine (R02569, EC 2.3.1.12). Catalysed by pyruvate dehydrogenase E2 component (dihydrolipoyllysine-residue acetyltransferase): aceF (HFMG06CAA_3731).
Alternative to steps 1-3: Pyruvate => Acetyl-CoA. Pyruvate + CoA + NAD+ <=> Acetyl-CoA + CO2 + NADH + H+ (R00209, EC 1.2.1.104). Catalysed by pyruvate dehydrogenase E1 component subunit alpha: acoA; pyruvate dehydrogenase E1 component subunit beta: acoB; dihydrolipoyl dehydrogenase: lpd (HFMG06CAA_3727); pyruvate dehydrogenase E2 component (dihydrolipoyllysine-residue acetyltransferase): aceF.
4) Enzyme N6-(dihydrolipoyl)lysine <=> Enzyme N6-(lipoyl)lysine. Enzyme N6-(dihydrolipoyl)lysine + NAD+ <=> Enzyme N6-(lipoyl)lysine + NADH + H+ (R07618, EC 1.8.1.4). Catalysed by dihydrolipoyl dehydrogenase: lpd.

Glycolysis (Embden-Meyerhof pathway), glucose => pyruvate (module M00001, partly present):
1) alpha-D-Glucose => alpha-D-Glucose 6-phosphate. Reaction R01786 or R02189 or R09085. No gene is listed for this step.
2) alpha-D-Glucose 6-phosphate <=> D-Fructose 6-phosphate (R13199, EC 5.3.1.9). Catalysed by glucose-6-phosphate isomerase: pgi (HFMG06CAA_5006).
3) D-Fructose 6-phosphate => D-Fructose 1,6-bisphosphate. ATP + D-Fructose 6-phosphate <=> ADP + D-Fructose 1,6-bisphosphate (R00756, EC 2.7.1.11). Catalysed by 6-phosphofructokinase 1: pfkA (HFMG06CAA_3714).
4) D-Fructose 1,6-bisphosphate <=> Glycerone phosphate + D-Glyceraldehyde 3-phosphate (R01068, EC 4.1.2.13). Catalysed by fructose-bisphosphate aldolase, class II: fba (HFMG06CAA_5157).
5) Glycerone phosphate <=> D-Glyceraldehyde 3-phosphate. Reaction R01015 (tpiA), as in step 1 of module M00002.
6) D-Glyceraldehyde 3-phosphate <=> 3-Phospho-D-glyceroyl phosphate. Reaction R01061 (gapd, HFMG06CAA_4437), as in step 2 of module M00002.
7) 3-Phospho-D-glyceroyl phosphate <=> 3-Phospho-D-glycerate. Reaction R01512 (pgk), as in step 3 of module M00002.
8) 3-Phospho-D-glycerate <=> 2-Phospho-D-glycerate. Reaction R01518 (gpmI), as in step 4 of module M00002.
9) 2-Phospho-D-glycerate <=> Phosphoenolpyruvate. Reaction R00658 (eno), as in step 5 of module M00002.
10) Phosphoenolpyruvate => Pyruvate. Reaction R00200 (pykF), as in step 6 of module M00002.

Further reactions:
alpha-D-Glucose 6-phosphate <=> beta-D-Glucose 6-phosphate (R02739, EC 5.3.1.9). Catalysed by glucose-6-phosphate isomerase: pgi.
alpha-D-Glucose 6-phosphate <=> beta-D-Fructose 6-phosphate (R02740, EC 5.3.1.9). Catalysed by glucose-6-phosphate isomerase: pgi.
D-Glyceraldehyde 3-phosphate => 3-Phospho-D-glycerate. D-Glyceraldehyde 3-phosphate + NADP+ + H2O <=> 3-Phospho-D-glycerate + NADPH + H+ (R01058, EC 1.2.1.9). Catalysed by glyceraldehyde-3-phosphate dehydrogenase (NADP+): putA (HFMG06CAA_1013).
Acetaldehyde <=> Acetate. Acetaldehyde + NAD+ + H2O <=> Acetate + NADH + H+ (R00710, EC 1.2.1.3). Catalysed by aldehyde dehydrogenase (NAD+): HFMG06CAA_5396, HFMG06CAA_5559.
(S)-Lactate <=> Pyruvate. (S)-Lactate + NAD+ <=> Pyruvate + NADH + H+ (R00703, EC 1.1.1.27). Catalysed by L-lactate dehydrogenase: ldh (HFMG06CAA_0472).
D-Glucose => alpha-D-Glucose 6-phosphate. Protein N(pi)-phospho-L-histidine + D-Glucose <=> Protein histidine + alpha-D-Glucose 6-phosphate (R02738, EC 2.7.1.199). Catalysed by glucose PTS system EIICBA or EIICB component: ptsG_1 (HFMG06CAA_0994).

Modules complete in this genome:
Glycolysis, core module involving three-carbon compounds (M00002)
Pyruvate oxidation, pyruvate => acetyl-CoA (M00307)
